L-asparagine biosynthesis in Copranaerobaculum intestinale

Class: Amino-acid biosynthesis. Proteins placed by automatic annotation (unreviewed entries).

Sub-pathway: L-asparagine from L-aspartate (ammonia route)
Step 1 of 1: aspartate--ammonia ligase (EC 6.3.1.1). Genes: asnA (GSF08_05605, A0A6N8U7U6)
  L-aspartate + NH4(+) + ATP = L-asparagine + AMP + diphosphate + H(+) [RHEA:11372]
